L-tryptophan degradation via kynurenine pathway in Streptomyces phaeolivaceus

Class: Amino-acid degradation. Proteins placed by automatic annotation (unreviewed entries).

Sub-pathway: L-kynurenine from L-tryptophan
Step 1 of 2: tryptophan 2,3-dioxygenase (EC 1.13.11.11). Genes: kynA (F9278_26565, A0A5P8K9A8)
  L-tryptophan + O2 = N-formyl-L-kynurenine [RHEA:24536]
